Organism: Boechera stricta
Source: BstrictaCyc enzyme list, placed on PMN pathways by enzyme name (computationally predicted pathway/genome database)

Steps:
1. L-aspartate + 2-oxoglutarate <=> oxaloacetate + L-glutamate (EC 2.6.1.1)
   enzyme: aspartate transaminase, encoded by Bostr.15374s0002, Bostr.7867s1052, Bostr.24513s0133, Bostr.20055s0086, Bostr.15774s0308, Bostr.5022s0010, Bostr.13671s0212, Bostr.22157s0030, Bostr.22157s0055, Bostr.26527s0245, Bostr.1040s0007

Genes (11): Bostr.15374s0002, Bostr.7867s1052, Bostr.24513s0133, Bostr.20055s0086, Bostr.15774s0308, Bostr.5022s0010, Bostr.13671s0212, Bostr.22157s0030, Bostr.22157s0055, Bostr.26527s0245, Bostr.1040s0007

The pathway described above is: L-aspartate degradation I

Identifier: ASPARTATE-DEG1-PWY
Pathway class: L-aspartate Degradation
Evidence in the reference record: computational

Summary (from the reference record of this pathway):
In prokaryotes and eukaryotes the four-carbon amino acid aspartate is converted to the corresponding keto acid oxaloacetate by transamination using α-ketoglutarate as acceptor of the amino group. This reversible reaction also biosynthesizes aspartate (see pathway L-aspartate biosynthesis). Oxaloacetate is a tricarboxylic acid (TCA) cycle intermediate, as shown in the pathway link. Oxaloacetate can also be converted by phosphoenolpyruvate carboxykinase to phosphoenolpyruvate for use in gluconeogenesis (see pathway gluconeogenesis I). Aspartate is therefore a link between amino acid and carbohydrate metabolism. In addition, aspartate is a precursor for the biosynthesis of many other compounds including lysine, threonine, methionine and NAD+ (see aspartate superpathway and L-aspartate biosynthesis).

There are also several other routes for aspartate degradation. In mammals and most land vertebrates, aspartate can be degraded by entering the urea cycle at the point of citrulline, and is ultimately converted to fumarate (see pathway urea cycle). In another eukaryotic route, aspartate is degraded to malate as part of the reversible malate-aspartate shuttle found in liver, heart and kidney. This is one of several shuttle mechanisms used to transfer electrons from cytosolic NADH produced by glycolysis into the mitochondrion, because NADH itself cannot cross the inner mitochondrial membrane (see pathway L-aspartate degradation II). In prokaryotes, aspartate can be degraded to fumarate by aspartate ammonia-lyase (see pathway L-glutamate degradation II). [Voet04] [Gottschalk86] [Salway04a]
